EMBL GEMs Cellulomonas marina CGMCC 4 6945: Purine and Pyrimidine Biosynthesis
Organism: Cellulomonas marina CGMCC 4 6945
22 reactions and 23 genes.
The model file names no subsystems; reactions are grouped by the subsystem or pathway that their identifiers have in BiGG, VMH, KEGG or MetaCyc, so a group may be only a fragment of its pathway.

1. Adenylosuccinate synthase (ADSS), EC 6.3.4.4
   L-Aspartate + GTP + IMP -> N6-(1,2-Dicarboxyethyl)-AMP + GDP + 2 H+ + Phosphate  (cytosol)
   Genes: WP_090033094.1

2. Adenylsuccinate lyase (ADSL1r), EC 4.3.2.2
   N6-(1,2-Dicarboxyethyl)-AMP <-> AMP + Fumarate  (cytosol)
   Genes: WP_090032647.1

3. Adenylosuccinate lyase (ADSL2r), EC 4.3.2.2
   (S)-2-[5-Amino-1-(5-phospho-D-ribosyl)imidazole-4-carboxamido]succinate <-> 5-Amino-1-(5-Phospho-D-ribosyl)imidazole-4-carboxamide + Fumarate  (cytosol)
   Genes: WP_090032647.1

4. Phosphoribosylaminoimidazolecarboxamide formyltransferase (AICART), EC 2.1.2.3
   10-Formyltetrahydrofolate + 5-Amino-1-(5-Phospho-D-ribosyl)imidazole-4-carboxamide <-> 5-Formamido-1-(5-phospho-D-ribosyl)imidazole-4-carboxamide + 5,6,7,8-Tetrahydrofolate  (cytosol)
   Genes: WP_090034052.1

5. IMP cyclohydrolase (IMPC), EC 3.5.4.10
   H2O + IMP <-> 5-Formamido-1-(5-phospho-D-ribosyl)imidazole-4-carboxamide  (cytosol)
   Genes: WP_090034052.1

6. Phosphoribosylglycinamide formyltransferase (GARFT), EC 2.1.2.2
   10-Formyltetrahydrofolate + N1-(5-Phospho-D-ribosyl)glycinamide <-> N2-Formyl-N1-(5-phospho-D-ribosyl)glycinamide + H+ + 5,6,7,8-Tetrahydrofolate  (cytosol)
   Genes: WP_090034050.1

7. Phosphoribosylformylglycinamidine synthase (PRFGS), EC 6.3.5.3
   ATP + N2-Formyl-N1-(5-phospho-D-ribosyl)glycinamide + L-Glutamine + H2O -> ADP + 2-(Formamido)-N1-(5-phospho-D-ribosyl)acetamidine + L-Glutamate + H+ + Phosphate  (cytosol)
   Genes: WP_090033110.1 and WP_090033160.1

8. Phosphoribosylaminoimidazole synthase (PRAIS), EC 6.3.3.1
   ATP + 2-(Formamido)-N1-(5-phospho-D-ribosyl)acetamidine -> ADP + 5-amino-1-(5-phospho-D-ribosyl)imidazole + 2 H+ + Phosphate  (cytosol)
   Genes: WP_090033178.1

9. Aspartate carbamoyltransferase (ASPCT), EC 2.1.3.2
   L-Aspartate + Carbamoyl phosphate -> N-Carbamoyl-L-aspartate + H+ + Phosphate  (cytosol)

10. Dihydroorotase (DHORTS), EC 3.5.2.3
   (S)-Dihydroorotate + H2O <-> N-Carbamoyl-L-aspartate + H+  (cytosol)
   Genes: WP_090030904.1

11. CTP synthase (glutamine) (CTPS2), EC 6.3.4.2
   ATP + L-Glutamine + H2O + UTP -> ADP + CTP + L-Glutamate + 2 H+ + Phosphate  (cytosol)
   Genes: WP_090033795.1

12. Dihydoorotic acid dehydrogenase (quinone8) (DHORD2)
   (S)-Dihydroorotate + Ubiquinone-8 -> Orotate + Ubiquinol-8  (cytosol)
   Genes: WP_090030667.1

13. Orotate phosphoribosyltransferase (ORPT), EC 2.4.2.10
   Orotidine 5'-phosphate + Diphosphate <-> Orotate + 5-Phospho-alpha-D-ribose 1-diphosphate  (cytosol)
   Genes: WP_090033081.1

14. Glutamine phosphoribosyldiphosphate amidotransferase (GLUPRT), EC 2.4.2.14
   L-Glutamine + H2O + 5-Phospho-alpha-D-ribose 1-diphosphate -> L-Glutamate + Diphosphate + 5-Phospho-beta-D-ribosylamine  (cytosol)
   Genes: WP_090030305.1 or WP_090033176.1

15. Phosphoribosylglycinamide synthase (PRAGSr), EC 6.3.4.13
   ATP + Glycine + 5-Phospho-beta-D-ribosylamine <-> ADP + N1-(5-Phospho-D-ribosyl)glycinamide + H+ + Phosphate  (cytosol)
   Genes: WP_090033096.1

16. GAR transformylase-T (GART), EC 2.1.2.-
   ATP + Formate + N1-(5-Phospho-D-ribosyl)glycinamide -> ADP + N2-Formyl-N1-(5-phospho-D-ribosyl)glycinamide + H+ + Phosphate  (cytosol)
   Genes: WP_090033085.1

17. Dihydroorotic acid (menaquinone-8) (DHORD5)
   (S)-Dihydroorotate + Menaquinone 8 -> Menaquinol 8 + Orotate  (cytosol)
   Genes: WP_090030667.1

18. IMP dehydrogenase (IMPD), EC 1.1.1.205
   H2O + IMP + NAD+ -> H+ + NADH + Xanthosine 5'-phosphate  (cytosol)
   Genes: WP_090032130.1 or WP_090033403.1 or (WP_090030774.1 and WP_090032032.1 and WP_090032130.1)

19. GMP synthase (GMPS), EC 6.3.5.2
   ATP + Ammonium + Xanthosine 5'-phosphate -> AMP + GMP + 2 H+ + Diphosphate  (cytosol)
   Genes: WP_090030960.1

20. GMP synthase (GMPS2), EC 6.3.5.2
   ATP + L-Glutamine + H2O + Xanthosine 5'-phosphate -> AMP + L-Glutamate + GMP + 2 H+ + Diphosphate  (cytosol)
   Genes: WP_090030960.1 or WP_090034108.1

21. Orotidine-5'-phosphate decarboxylase (OMPDC), EC 4.1.1.23
   H+ + Orotidine 5'-phosphate -> CO2 + UMP  (cytosol)
   Genes: WP_090030995.1

22. Phosphoribosylaminoimidazolesuccinocarboxamide synthase (PRASCSi), EC 6.3.2.6
   5-amino-1-(5-phospho-D-ribosyl)imidazole-4-carboxylate + L-Aspartate + ATP -> (S)-2-[5-Amino-1-(5-phospho-D-ribosyl)imidazole-4-carboxamido]succinate + ADP + H+ + Phosphate  (cytosol)
   Genes: WP_090033233.1

Genes: WP_090032647.1, WP_090033094.1, WP_090034052.1, WP_090033795.1, WP_090030667.1, WP_090030904.1, WP_090034050.1, WP_090033085.1, WP_090030305.1, WP_090033176.1, WP_090030960.1, WP_090034108.1, WP_090032130.1, WP_090033403.1, WP_090030774.1, WP_090032032.1, WP_090030995.1, WP_090033081.1, WP_090033096.1, WP_090033178.1, WP_090033233.1, WP_090033110.1, WP_090033160.1